Organism: Oryza brachyantha
Source: MapMan bin assignment (PLAZA 5.0)

Genes assigned to this bin (2):
- LOC102701610 (probable protein transport Sec1a)
- OB06G12140

MapMan bin: Cell cycle organisation > cytokinesis > cell-plate formation > cell-plate-SNARE assembly protein (SEC11/KEULE)
Identifier: 13.4.2.4
Parent bin: Cell cycle organisation > cytokinesis > cell-plate formation
